# Protein homeostasis > proteolysis > serine-type peptidase activities > S28-class serine carboxypeptidase

Organism: Pisum sativum
Source: MapMan bin assignment (PLAZA 5.0)

Genes assigned to this bin (10):
Psat4g080440 Psat5g234760 Psat6g097480 Psat5g234600 Psat5g234880 Psat4g097480 Psat5g234560 Psat3g031360 Psat1g200200 Psat2g155880

Identifier: 19.4.2.7
Parent bin: Protein homeostasis > proteolysis > serine-type peptidase activities
